Organism: Salvia bowleyana
Source: MapMan bin assignment (PLAZA 5.0)

Genes assigned to this bin (2):
- SalBow7G3878
- SalBow6G4157

MapMan bin: Amino acid metabolism > degradation > gamma-aminobutyrate (GABA) > gamma-hydroxybutyrate formation > bifunctional gamma-hydroxybutyrate dehydrogenase and glyoxylate reductase
Identifier: 4.2.2.3.1
Parent bin: Amino acid metabolism > degradation > gamma-aminobutyrate (GABA) > gamma-hydroxybutyrate formation
